Cell cycle organisation > mitosis and meiosis > chromatin condensation > condensin II complex > component CAP-H2
Actinidia chinensis, MapMan bin assignment (PLAZA 5.0)

Identifier: 13.3.1.3.3
Parent bin: Cell cycle organisation > mitosis and meiosis > chromatin condensation > condensin II complex

Genes assigned to this bin (2):
- Actinidia13388
- Actinidia14280
